Pathway: Glyoxylate and dicarboxylate metabolism - Gekko japonicus (Schlegel's Japanese gecko)
KEGG pathway gja00630
Organism: Gekko japonicus (Schlegel's Japanese gecko) (Eukaryotes > Animals > Reptiles > Squamata)
Genes are placed on KEGG's reference pathway by orthology. The organism may not use every step.
Class: Metabolism > Carbohydrate metabolism

Propanoyl-CoA metabolism, propanoyl-CoA => succinyl-CoA (module M00741, complete in this genome):
1) Propanoyl-CoA => (S)-Methylmalonyl-CoA. ATP + Propanoyl-CoA + HCO3- <=> ADP + Orthophosphate + (S)-Methylmalonyl-CoA (R01859, EC 6.4.1.3). Catalysed by propionyl-CoA carboxylase alpha subunit: PCCA (107113741); propionyl-CoA carboxylase beta subunit: PCCB (107123561).
2) (S)-Methylmalonyl-CoA => (R)-Methylmalonyl-CoA. (R)-Methylmalonyl-CoA <=> (S)-Methylmalonyl-CoA (R02765, EC 5.1.99.1). Catalysed by methylmalonyl-CoA/ethylmalonyl-CoA epimerase: MCEE (107117389).
3) (R)-Methylmalonyl-CoA <=> Succinyl-CoA (R00833, EC 5.4.99.2). Catalysed by methylmalonyl-CoA mutase: MMUT (107108453).

Photorespiration (module M00532, partly present):
1) D-Ribulose 1,5-bisphosphate => 2-Phosphoglycolate + 3-Phospho-D-glycerate. Reaction R03140. No gene is listed for this step.
2) 2-Phosphoglycolate => Glycolate. 2-Phosphoglycolate + H2O <=> Glycolate + Orthophosphate (R01334, EC 3.1.3.18). Catalysed by phosphoglycolate phosphatase: PGP (107125592).
3) Glycolate + Oxygen <=> Glyoxylate + Hydrogen peroxide (R00475, EC 1.1.3.15). Catalysed by (S)-2-hydroxy-acid oxidase: HAO1 (107108911), HAO2 (107116035).
4) Hydrogen peroxide => Oxygen. 2 Hydrogen peroxide <=> Oxygen + 2 H2O (R00009, EC 1.11.1.6). Catalysed by catalase: CAT (107110142).
5) From the product of step 3: Glyoxylate + L-Glutamate => 2-Oxoglutarate + Glycine. Glycine + 2-Oxoglutarate <=> Glyoxylate + L-Glutamate (R00372, EC 2.6.1.44). Catalysed by alanine-glyoxylate transaminase / (R)-3-amino-2-methylpropionate-pyruvate transaminase: AGXT2 (107107502); alanine-glyoxylate transaminase / serine-glyoxylate transaminase / serine-pyruvate transaminase: AGXT (107123591).
Alternative to step 5: Glyoxylate => Glycine. L-Alanine + Glyoxylate <=> Pyruvate + Glycine (R00369, EC 2.6.1.44). Catalysed by alanine-glyoxylate transaminase / (R)-3-amino-2-methylpropionate-pyruvate transaminase: AGXT2; alanine-glyoxylate transaminase / serine-glyoxylate transaminase / serine-pyruvate transaminase: AGXT.
6) Glycine => L-Serine. 5,10-Methylenetetrahydrofolate + Glycine + H2O <=> Tetrahydrofolate + L-Serine (R00945, EC 2.1.2.1). Catalysed by glycine hydroxymethyltransferase: SHMT1 (107108820), SHMT2 (107109772).
7) L-Serine + Glyoxylate <=> Hydroxypyruvate + Glycine (R00588, EC 2.6.1.45). Catalysed by alanine-glyoxylate transaminase / serine-glyoxylate transaminase / serine-pyruvate transaminase: AGXT.
8) Hydroxypyruvate => D-Glycerate. D-Glycerate + NAD+ <=> Hydroxypyruvate + NADH + H+ (R01388, EC 1.1.1.81). Catalysed by glyoxylate/hydroxypyruvate reductase: GRHPR (107107231). Alternatively: D-Glycerate + NADP+ <=> Hydroxypyruvate + NADPH + H+ (R01392, EC 1.1.1.79, 1.1.1.81). Catalysed by glyoxylate/hydroxypyruvate reductase: GRHPR.
9) D-Glycerate => 3-Phospho-D-glycerate. Reaction R01514. No gene is listed for this step.
10) From the product of step 7: Glycine => Ammonia. Glycine + Tetrahydrofolate + NAD+ <=> 5,10-Methylenetetrahydrofolate + Ammonia + CO2 + NADH + H+ (R01221, EC 1.4.1.27). Catalysed by glycine cleavage system P protein (glycine dehydrogenase): GLDC (107116119); dihydrolipoyl dehydrogenase: DLD (107119908); glycine cleavage system T protein (aminomethyltransferase): AMT (107107154); glycine cleavage system H protein: GCSH (107105780).

Glyoxylate cycle (module M00012, partly present):
1) Acetyl-CoA + Oxaloacetate <=> Citrate. Citrate + CoA <=> Acetyl-CoA + H2O + Oxaloacetate (R00351, EC 2.3.3.1). Catalysed by citrate synthase: CS (107120917).
2) Citrate <=> cis-Aconitate. Citrate <=> cis-Aconitate + H2O (R01325, EC 4.2.1.3). Catalysed by aconitate hydratase: ACO1 (107113236), ACO2 (107117119).
3) cis-Aconitate <=> Isocitrate. Isocitrate <=> cis-Aconitate + H2O (R01900, EC 4.2.1.3). Catalysed by aconitate hydratase: ACO1, ACO2.
4) Isocitrate => Glyoxylate. Reaction R00479. No gene is listed for this step.
5) Acetyl-CoA + Glyoxylate => (S)-Malate. Reaction R00472 or R00473 then R10612. No gene is listed for this step.
6) (S)-Malate <=> Oxaloacetate. (S)-Malate + NAD+ <=> Oxaloacetate + NADH + H+ (R00342, EC 1.1.1.37). Catalysed by malate dehydrogenase: MDH1 (107120025); malate dehydrogenase: MDH2 (107107697).

Further reactions:
Acetyl-CoA => Acetoacetyl-CoA. 2 Acetyl-CoA <=> CoA + Acetoacetyl-CoA (R00238, EC 2.3.1.9). Catalysed by acetyl-CoA C-acetyltransferase: ACAT2 (107111947), ACAT1 (107113475).
(2S)-Ethylmalonyl-CoA <=> (2R)-Ethylmalonyl-CoA (R09979, EC 5.1.99.1). Catalysed by methylmalonyl-CoA/ethylmalonyl-CoA epimerase: MCEE.
Glycolate <=> Glyoxylate. Glycolate + NADP+ <=> Glyoxylate + NADPH + H+ (R00465, EC 1.1.1.79). Catalysed by glyoxylate/hydroxypyruvate reductase: GRHPR.
L-Glutamate => L-Glutamine. ATP + L-Glutamate + Ammonia <=> ADP + Orthophosphate + L-Glutamine (R00253, EC 6.3.1.2). Catalysed by glutamine synthetase: 107113657, 107118791.
Hydroxypyruvate <=> 2-Hydroxy-3-oxopropanoate (R01394, EC 5.3.1.22). Catalysed by hydroxypyruvate isomerase: HYI (107106439).
D-Glycerate => 2-Phospho-D-glycerate. D-Glycerate + ATP <=> 2-Phospho-D-glycerate + ADP (R08572, EC 2.7.1.165). Catalysed by glycerate 2-kinase: GLYCTK (107110847).
Acetate => Acetyl-CoA. ATP + Acetate + CoA <=> AMP + Diphosphate + Acetyl-CoA (R00235, EC 6.2.1.1). Catalysed by acetyl-CoA synthetase: ACSS2 (107122243), 107123182, ACSS1 (107124255).
4-Hydroxy-2-oxoglutarate <=> Pyruvate + Glyoxylate (R00470, EC 4.1.3.16). Catalysed by 4-hydroxy-2-oxoglutarate aldolase: HOGA1 (107114457).
N-Formylderivatives => Formate. L-Formylkynurenine + H2O <=> Formate + L-Kynurenine (R01959, EC 3.5.1.9). Catalysed by arylformamidase: AFMID (107115306).

Modules complete in this genome:
Propanoyl-CoA metabolism, propanoyl-CoA => succinyl-CoA (M00741)
Glycine cleavage system (M00621)
